A KEGG organism pathway
Organism: Streptomyces cinereoruber (Prokaryotes > Bacteria > Actinomycetota > Streptomyces)
Genes are placed on KEGG's reference pathway by orthology. The organism may not use every step.

[Reaction sequence 1 (genes listed for only part of it)]
1) D-Glucose 1-phosphate => ADP-glucose. Reaction R00948. No gene is listed for this step.
2) ADP-glucose => Amylose. Reaction R02421. No gene is listed for this step.
3) Amylose <=> Starch (R02110, EC 2.4.1.18). Catalysed by 1,4-alpha-glucan branching enzyme: glgB (CP977_24000).
4) Starch => Maltodextrin. Starch + n H2O <=> (n+1) Maltodextrin (R11261, EC 3.2.1.68). Catalysed by isoamylase: glgX (CP977_24075), glgX (CP977_26865).
5) Maltodextrin <=> 1-alpha-D-[(1->4)-alpha-D-Glucosyl](n-1)-alpha-D-glucopyranoside (R01824, EC 5.4.99.15). Catalysed by (1->4)-alpha-D-glucan 1-alpha-D-glucosylmutase: treY (CP977_26860).
6) 1-alpha-D-[(1->4)-alpha-D-Glucosyl](n-1)-alpha-D-glucopyranoside => alpha,alpha-Trehalose. 1-alpha-D-[(1->4)-alpha-D-Glucosyl](n-1)-alpha-D-glucopyranoside + H2O <=> alpha,alpha-Trehalose + Maltodextrin (R11256, EC 3.2.1.141). Catalysed by maltooligosyltrehalose trehalohydrolase: treZ (CP977_26840).

[Further reactions]
D-Glucose 1-phosphate => UDP-glucose. UTP + D-Glucose 1-phosphate <=> Diphosphate + UDP-glucose (R00289, EC 2.7.7.9). Catalysed by UTP--glucose-1-phosphate uridylyltransferase: galU (CP977_14370).
Starch => D-Glucose 1-phosphate. Starch + Orthophosphate <=> Amylose + D-Glucose 1-phosphate (R02111, EC 2.4.1.1). Catalysed by glycogen phosphorylase: CP977_24020; 4-alpha-glucanotransferase: malQ (CP977_11875).
D-Glucose => D-Glucose 6-phosphate. ATP + D-Glucose <=> ADP + D-Glucose 6-phosphate (R00299, EC 2.7.1.2). Catalysed by glucokinase: CP977_09565, CP977_19270, CP977_04630, CP977_27745.
D-Glucose 6-phosphate <=> D-Fructose 6-phosphate (R00771, EC 5.3.1.9). Catalysed by glucose-6-phosphate isomerase: CP977_08650.
UDP-glucose + D-Glucose 6-phosphate => alpha,alpha'-Trehalose 6-phosphate. UDP-glucose + alpha-D-Glucose 6-phosphate <=> UDP + alpha,alpha'-Trehalose 6-phosphate (R02737, EC 2.4.1.15). Catalysed by trehalose 6-phosphate synthase: CP977_19295.
alpha,alpha'-Trehalose 6-phosphate => alpha,alpha-Trehalose. alpha,alpha'-Trehalose 6-phosphate + H2O <=> alpha,alpha-Trehalose + Orthophosphate (R02778, EC 3.1.3.12). Catalysed by trehalose 6-phosphate phosphatase: otsB (CP977_19285).
alpha,alpha-Trehalose => alpha,alpha'-Trehalose 6-phosphate. alpha,alpha-Trehalose + Protein N(pi)-phospho-L-histidine <=> alpha,alpha'-Trehalose 6-phosphate + Protein histidine (R02780, EC 2.7.1.201). Catalysed by sugar PTS system EIIA component: CP977_05940.
alpha-Maltose 1-phosphate => Amylose. alpha-Maltose 1-phosphate + Amylose(n) <=> Orthophosphate + Amylose(n+2) (R09994, EC 2.4.99.16). Catalysed by starch synthase (maltosyl-transferring): CP977_24015.
Cellulose => Cellobiose. Cellulose + H2O <=> Cellulose + Cellobiose (R02886, EC 3.2.1.91). Catalysed by cellulose 1,4-beta-cellobiosidase: CP977_29660.
Cellobiose => D-Glucose. Cellobiose + H2O <=> 2 D-Glucose (R00306, EC 3.2.1.21). Catalysed by beta-glucosidase: CP977_29535, CP977_33030, CP977_10870; beta-glucosidase: CP977_29635, CP977_31740, CP977_04375.
6-Phospho-beta-D-glucosyl-(1,4)-D-glucose => D-Glucose 6-phosphate + D-Glucose. 6-Phospho-beta-D-glucosyl-(1,4)-D-glucose + H2O <=> D-Glucose + D-Glucose 6-phosphate (R00839, EC 3.2.1.86). Catalysed by 6-phospho-beta-glucosidase: CP977_28525, CP977_11920.
Cellulose => Cellodextrin. Cellulose + H2O <=> Cellulose + Cellodextrin (R11307, EC 3.2.1.4). Catalysed by endoglucanase: CP977_29665, CP977_31505.
Cellodextrin => Cellobiose + D-Glucose. Cellodextrin + (n-2) H2O <=> (n-2) D-Glucose + Cellobiose (R02887, EC 3.2.1.21). Catalysed by beta-glucosidase: CP977_29535, CP977_33030, CP977_10870; beta-glucosidase: CP977_29635, CP977_31740, CP977_04375.
Cellodextrin <=> Cellobiose (R11308, EC 3.2.1.4, 3.2.1.91). Catalysed by endoglucanase: CP977_29665, CP977_31505; cellulose 1,4-beta-cellobiosidase: CP977_29660.
Starch <=> Dextrin + Maltose (R02112, EC 3.2.1.1). Catalysed by alpha-amylase: CP977_10020; maltose alpha-D-glucosyltransferase / alpha-amylase: treS (CP977_24010).
Maltose => D-Glucose. Maltose + H2O <=> 2 D-Glucose (R00028, EC 3.2.1.20). Catalysed by alpha-glucosidase: CP977_05975, CP977_10030.
Maltose <=> alpha,alpha-Trehalose (R01557, EC 5.4.99.16). Catalysed by maltose alpha-D-glucosyltransferase / alpha-amylase: treS.
Maltose => Maltose 6'-phosphate. Protein N(pi)-phospho-L-histidine + Maltose <=> Protein histidine + Maltose 6'-phosphate (R04111, EC 2.7.1.208). Catalysed by sugar PTS system EIIA component: CP977_05940.
Maltose => D-Glucose + Amylose. Amylose + n D-Glucose <=> n Maltose (R05196, EC 2.4.1.25). Catalysed by 4-alpha-glucanotransferase: malQ.
Maltose => alpha-Maltose 1-phosphate. ATP + Maltose <=> ADP + alpha-Maltose 1-phosphate (R09945, EC 2.7.1.175). Catalysed by maltokinase: CP977_24005.
Dextrin => D-Glucose. Dextrin + H2O <=> D-Glucose + Dextrin (R01791, EC 3.2.1.10). Catalysed by oligo-1,6-glucosidase: CP977_33175.
Maltodextrin => Maltose. Maltodextrin + H2O <=> Maltose (R11262, EC 3.2.1.1). Catalysed by alpha-amylase: CP977_10020; maltose alpha-D-glucosyltransferase / alpha-amylase: treS.
Sucrose => D-Glucose + D-Fructose. Sucrose + H2O <=> D-Fructose + D-Glucose (R00801, EC 3.2.1.10, 3.2.1.20). Catalysed by oligo-1,6-glucosidase: CP977_33175; alpha-glucosidase: CP977_05975, CP977_10030.
D-Fructose => D-Fructose 6-phosphate. ATP + D-Fructose <=> ADP + D-Fructose 6-phosphate (R00760, EC 2.7.1.4). Catalysed by fructokinase: CP977_03030.
Sucrose => Sucrose 6-phosphate. Sucrose + Protein N(pi)-phospho-L-histidine <=> Sucrose 6-phosphate + Protein histidine (R00811, EC 2.7.1.211). Catalysed by sucrose PTS system EIIBCA or EIIBC component: CP977_19345.
Isomaltose => D-Glucose. Isomaltose + H2O <=> alpha-D-Glucose + D-Glucose (R01718, EC 3.2.1.10). Catalysed by oligo-1,6-glucosidase: CP977_33175.
beta-D-Glucoside => D-Glucose. beta-D-Glucoside + H2O <=> D-Glucose + ROH (R03527, EC 3.2.1.21). Catalysed by beta-glucosidase: CP977_29535, CP977_33030, CP977_10870; beta-glucosidase: CP977_29635, CP977_31740, CP977_04375.

This pathway is Starch and sucrose metabolism - Streptomyces cinereoruber.
KEGG pathway scin00500
Class: Metabolism > Carbohydrate metabolism
